# Cell cycle organisation > DNA replication > initiation > MCM8-9 auxiliary complex

Organism: Oryza alta
Source: MapMan bin assignment (PLAZA 5.0)

Cell cycle organisation > DNA replication > initiation > MCM8-9 auxiliary complex > component MCM8 (1):
GWHGAZTO084181

Cell cycle organisation > DNA replication > initiation > MCM8-9 auxiliary complex > component MCM9 (1):
- GWHGAZTO086396

Identifier: 13.2.2.2
Parent bin: Cell cycle organisation > DNA replication > initiation
Child terms with annotated genes: Cell cycle organisation > DNA replication > initiation > MCM8-9 auxiliary complex > component MCM8 (1); Cell cycle organisation > DNA replication > initiation > MCM8-9 auxiliary complex > component MCM9 (1)
